Methane metabolism - Pseudomonas kurunegalensis
KEGG pathway pkk00680
Organism: Pseudomonas kurunegalensis (Prokaryotes > Bacteria > other Gammaproteobacteria > Pseudomonas)
Derived from the reference map by orthology, which does not show that the pathway is active here.
Class: Metabolism > Energy metabolism

[Serine biosynthesis, glycerate-3P => serine (module M00020, complete in this genome)]
1. 3-Phospho-D-glycerate => 3-Phosphonooxypyruvate. 3-Phospho-D-glycerate + NAD+ <=> 3-Phosphonooxypyruvate + NADH + H+ (R01513, EC 1.1.1.95). Catalysed by D-3-phosphoglycerate dehydrogenase / 2-oxoglutarate reductase: serA (QQ992_26765).
2. 3-Phosphonooxypyruvate => O-Phospho-L-serine. O-Phospho-L-serine + 2-Oxoglutarate <=> 3-Phosphonooxypyruvate + L-Glutamate (R04173, EC 2.6.1.52). Catalysed by phosphoserine aminotransferase: serC (QQ992_06915).
3. O-Phospho-L-serine => L-Serine. O-Phospho-L-serine + H2O <=> L-Serine + Orthophosphate (R00582, EC 3.1.3.3). Catalysed by phosphoserine phosphatase: serB (QQ992_25490).

[Formaldehyde assimilation, serine pathway (module M00346, partly present)]
1. Glycine => L-Serine. 5,10-Methylenetetrahydrofolate + Glycine + H2O <=> Tetrahydrofolate + L-Serine (R00945, EC 2.1.2.1). Catalysed by glycine hydroxymethyltransferase: QQ992_01580, glyA (QQ992_03700).
2. L-Serine => Hydroxypyruvate. Reaction R00588. No gene is listed for this step.
3. Hydroxypyruvate => D-Glycerate. D-Glycerate + NAD+ <=> Hydroxypyruvate + NADH + H+ (R01388, EC 1.1.1.29). Catalysed by glycerate dehydrogenase: QQ992_04240.
4. D-Glycerate => 2-Phospho-D-glycerate. D-Glycerate + ATP <=> 2-Phospho-D-glycerate + ADP (R08572, EC 2.7.1.165). Catalysed by glycerate 2-kinase: QQ992_19840.
5. 2-Phospho-D-glycerate <=> Phosphoenolpyruvate. 2-Phospho-D-glycerate <=> Phosphoenolpyruvate + H2O (R00658, EC 4.2.1.11). Catalysed by enolase 1/2/3: eno (QQ992_06145).
6. Phosphoenolpyruvate => Oxaloacetate. Orthophosphate + Oxaloacetate <=> H2O + Phosphoenolpyruvate + CO2 (R00345, EC 4.1.1.31). Catalysed by phosphoenolpyruvate carboxylase: ppc (QQ992_05840).
7. Oxaloacetate => (S)-Malate. (S)-Malate + NAD+ <=> Oxaloacetate + NADH + H+ (R00342, EC 1.1.1.37). Catalysed by malate dehydrogenase: QQ992_03645.
8. (S)-Malate => L-Malyl-CoA. Reaction R01256. No gene is listed for this step.
9. L-Malyl-CoA => Glyoxylate. Reaction R00473. No gene is listed for this step.
10. Glyoxylate => Glycine. Reaction R00588. No gene is listed for this step.

[Formaldehyde assimilation, xylulose monophosphate pathway (module M00344, partly present)]
1. Formaldehyde => Glycerone. Reaction R01440. No gene is listed for this step.
2. Glycerone => Glycerone phosphate. Reaction R01011. No gene is listed for this step.
3. Glycerone phosphate <=> D-Fructose 1,6-bisphosphate. D-Fructose 1,6-bisphosphate <=> Glycerone phosphate + D-Glyceraldehyde 3-phosphate (R01068, EC 4.1.2.13). Catalysed by fructose-bisphosphate aldolase, class II: fba (QQ992_25740).
4. D-Fructose 1,6-bisphosphate => D-Fructose 6-phosphate. D-Fructose 1,6-bisphosphate + H2O <=> D-Fructose 6-phosphate + Orthophosphate (R00762, EC 3.1.3.11). Catalysed by fructose-1,6-bisphosphatase I: QQ992_26150.

[Further reactions]
* Acetyl phosphate <=> Acetyl-CoA. Acetyl-CoA + Orthophosphate <=> CoA + Acetyl phosphate (R00230, EC 2.3.1.8). Catalysed by phosphate acetyltransferase: pta (QQ992_04285).
* Acetate <=> Acetyl-CoA. ATP + Acetate + CoA <=> AMP + Diphosphate + Acetyl-CoA (R00235, EC 6.2.1.1). Catalysed by acetyl-CoA synthetase: QQ992_09060, acs (QQ992_20610), acs (QQ992_24345).
* (2R)-3-Sulfolactate => 3-Sulfopyruvate. (2R)-3-Sulfolactate + NAD+ <=> 3-Sulfopyruvate + NADH + H+ (R07136, EC 1.1.1.37). Catalysed by malate dehydrogenase: QQ992_03645.
* L-Serine => 5,10-Methylenetetrahydromethanopterin. L-Serine + 5,6,7,8-Tetrahydromethanopterin <=> 5,10-Methylenetetrahydromethanopterin + Glycine + H2O (R09099, EC 2.1.2.1). Catalysed by glycine hydroxymethyltransferase: QQ992_01580, glyA.
* 2-Phospho-D-glycerate <=> 3-Phospho-D-glycerate (R01518, EC 5.4.2.12). Catalysed by 2,3-bisphosphoglycerate-independent phosphoglycerate mutase: gpmI (QQ992_26215).
* Formate => CO2. Formate + NAD+ <=> H+ + CO2 + NADH (R00519, EC 1.17.1.9). Catalysed by formate dehydrogenase: QQ992_03635; formate dehydrogenase major subunit: fdnG (QQ992_02760), fdhF (QQ992_08935); formate dehydrogenase iron-sulfur subunit: fdxH (QQ992_02765), QQ992_08930; formate dehydrogenase subunit delta: QQ992_08940; formate dehydrogenase subunit gamma: QQ992_02770, QQ992_08925.
* Pyruvate => Phosphoenolpyruvate. ATP + Pyruvate + H2O <=> AMP + Phosphoenolpyruvate + Orthophosphate (R00199, EC 2.7.9.2). Catalysed by pyruvate, water dikinase: ppsA (QQ992_08340).
* Methylamine => Formaldehyde. Methylamine + H2O + 2 Amicyanin <=> Formaldehyde + Ammonia + 2 Reduced amicyanin + 2 H+ (R00606, EC 1.4.9.1). Catalysed by quinohemoprotein amine dehydrogenase: peaA (QQ992_12005).
* Formaldehyde => Formate. Formaldehyde + NAD+ + H2O <=> Formate + NADH + H+ (R00604, EC 1.2.1.46). Catalysed by glutathione-independent formaldehyde dehydrogenase: fdhA (QQ992_01610).
* S-(Hydroxymethyl)glutathione => S-Formylglutathione. S-(Hydroxymethyl)glutathione + NAD+ <=> S-Formylglutathione + NADH + H+ (R06983, EC 1.1.1.284). Catalysed by S-(hydroxymethyl)glutathione dehydrogenase / alcohol dehydrogenase: QQ992_06165.
* S-Formylglutathione => Formate. S-Formylglutathione + H2O <=> Formate + Glutathione (R00527, EC 3.1.2.12). Catalysed by S-formylglutathione hydrolase: fghA (QQ992_06170).
* Methylamine => N-Methyl-L-glutamate. Methylamine + L-Glutamate <=> Ammonia + N-Methyl-L-glutamate (R01586, EC 2.1.1.21). Catalysed by methylamine---glutamate N-methyltransferase subunit A: QQ992_10850; methylamine---glutamate N-methyltransferase subunit B: QQ992_10855; methylamine---glutamate N-methyltransferase subunit C: QQ992_10860.

[Modules complete in this genome]
* Serine biosynthesis, glycerate-3P => serine (M00020)
